Trehalose biosynthesis in Labedella endophytica

Class: Glycan biosynthesis. Proteins placed by automatic annotation (unreviewed entries).

Member: trehalose-phosphatase (EC 3.1.3.12). Genes: otsB (ELQ94_15880, A0A3S0X4E3)
  alpha,alpha-trehalose 6-phosphate + H2O = alpha,alpha-trehalose + phosphate [RHEA:23420]
Other members. Genes: treZ (ELQ94_15060, A0A433JPF6)
